Complex: Predicted complex RAP2A-RAP2B-RAP2C-TRMT6
Organism: Homo sapiens
Complex Portal accession: CPX-13385

Components:
RAP2A (Ras-related protein Rap-2a, UniProt P10114)
RAP2B (Ras-related protein Rap-2b, UniProt P61225)
TRMT6 (tRNA (adenine(58)-N(1))-methyltransferase non-catalytic subunit TRM6, UniProt Q9UJA5)
RAP2C (Ras-related protein Rap-2c, UniProt Q9Y3L5)

hu.MAP: huMAP3_06512.1
Evidence: machine learning method evidence used in automatic assertion (ECO:0008004)